MapMan bin: Protein biosynthesis > translation initiation > Pre-Initiation Complex (PIC) module
Species: Solanum lycopersicum
Database: MapMan bin assignment (MapMan store resource 539)
Identifier: 17.3.1
Parent bin: Protein biosynthesis > translation initiation
Child terms with annotated genes: Protein biosynthesis > translation initiation > Pre-Initiation Complex (PIC) module > eIF1 PIC assembly factor activity (7); Protein biosynthesis > translation initiation > Pre-Initiation Complex (PIC) module > eIF2 Met-tRNA binding factor activity (20); Protein biosynthesis > translation initiation > Pre-Initiation Complex (PIC) module > eIF3 mRNA-to-PIC binding complex (20)

Protein biosynthesis > translation initiation > Pre-Initiation Complex (PIC) module > eIF1 PIC assembly factor activity (7):
LOC101253491 LOC101248917 LOC101247963 LOC101257488 LOC104649507 LOC101257046 LOC101247541

Protein biosynthesis > translation initiation > Pre-Initiation Complex (PIC) module > eIF2 Met-tRNA binding factor activity (20):
- ABCF4 (ABC transporter F family member 4)
- LOC101244374 (eukaryotic translation initiation factor 2 subunit gamma)
- LOC101251037 (uncharacterized LOC101251037)
- LOC101256915 (eukaryotic translation initiation factor 2 subunit gamma-like)
- LOC101257451 (eukaryotic translation initiation factor 2 alpha subunit family protein)
- LOC101258004 (uncharacterized LOC101258004)
- LOC101260819 (uncharacterized LOC101260819)
- LOC101261101 (uncharacterized LOC101261101)
- LOC101261788 (uncharacterized LOC101261788)
- LOC101262400 (eukaryotic translation initiation factor 2 subunit gamma)
- LOC101262469 (eukaryotic translation initiation factor 5)
- LOC101262974 (eukaryotic translation initiation factor 5)
- LOC101263957 (translation initiation factor eIF2B subunit delta)
- LOC101265995 (uncharacterized LOC101265995)
- LOC101266888 (uncharacterized LOC101266888)
- Solyc03g034430
- Solyc03g034440
- Solyc04g050510
- Solyc06g082580
- Solyc11g044960

Protein biosynthesis > translation initiation > Pre-Initiation Complex (PIC) module > eIF3 mRNA-to-PIC binding complex (20):
- LOC101248584 (eukaryotic translation initiation factor 3 subunit C)
- LOC101252350 (eukaryotic translation initiation factor 3 subunit D)
- LOC101255357 (uncharacterized LOC101255357)
- LOC101255548 (uncharacterized LOC101255548)
- LOC101255595 (eukaryotic translation initiation factor 3 subunit F)
- LOC101255947 (eukaryotic translation initiation factor 3 subunit F)
- LOC101259786 (eukaryotic translation initiation factor 3 subunit H)
- LOC101260094 (eukaryotic translation initiation factor 3 subunit A-like)
- LOC101260365 (uncharacterized LOC101260365)
- LOC101262979 (eukaryotic translation initiation factor 3 subunit I)
- LOC101263343 (uncharacterized LOC101263343)
- LOC101263839 (eukaryotic translation initiation factor 3 subunit A-like)
- LOC101265974 (eukaryotic translation initiation factor 3 subunit E)
- LOC101266955 (eukaryotic translation initiation factor 3 subunit K)
- LOC101267059 (eukaryotic translation initiation factor 3 subunit B)
- LOC101267876 (uncharacterized LOC101267876)
- LOC104648988 (bZIP transcription factor 17-like)
- Solyc01g102560
- Solyc01g102590
- Solyc08g074840
